MapMan bin: Phytohormone action > salicylic acid > conjugation and degradation > SAM-dependent carboxyl methyltransferase
Species: Arabidopsis thaliana
Database: MapMan bin assignment (PLAZA 5.0)
Identifier: 11.8.3.1
Parent bin: Phytohormone action > salicylic acid > conjugation and degradation

Genes assigned to this bin (1):
- BSMT1 (S-adenosyl-L-methionine-dependent methyltransferases superfamily protein)
